Agmatine biosynthesis in Gloeocapsopsis dulcis AAB1 = 1H9

Class: Amine and polyamine biosynthesis. Proteins placed by automatic annotation (unreviewed entries).

Sub-pathway: agmatine from L-arginine
Step 1 of 1: arginine decarboxylase (EC 4.1.1.19). Genes: speA (BWI75_20220, A0A6N8G0R3)
  L-arginine + H(+) = agmatine + CO2 [RHEA:17641]
